Organism: Penicillium vulpinum. Proteins placed by automatic annotation (unreviewed entries).

Sub-pathway: acetoacetate from (S)-3-hydroxy-3-methylglutaryl-CoA
Step 1 of 1: hydroxymethylglutaryl-CoA lyase (EC 4.1.3.4). Genes: PENVUL_c051G03339 (A0A1V6RG46)
  (3S)-3-hydroxy-3-methylglutaryl-CoA = acetoacetate + acetyl-CoA [RHEA:24404]

Pathway: (S)-3-hydroxy-3-methylglutaryl-CoA degradation (metabolic intermediate metabolism) in Penicillium vulpinum.
